Organism: Micromonas commoda
Source: MapMan bin assignment (PLAZA 5.0)

Genes assigned to this bin (1):
- MCO01G314

MapMan bin: DNA damage response > mismatch repair (MMR) > MSH2-x mismatch repair heterodimer components > component MSH2
Identifier: 14.7.1.1
Parent bin: DNA damage response > mismatch repair (MMR) > MSH2-x mismatch repair heterodimer components
